Gut microbiome atlas model msp_0240: Glycerophospholipid metabolism
Organism: unclassified Oscillospiraceae (metagenomic species pangenome msp_0240)
13 reactions.
The model file names no subsystems; reactions are grouped by the subsystem or pathway that their identifiers have in BiGG, VMH, KEGG or MetaCyc, so a group may be only a fragment of its pathway.

1. sn-Glycero-3-phosphocholine glycerophosphohydrolase, EC 3.1.4.2, 3.1.4.46
   H2O + Glycerophosphocholine -> Glycerol-3-phosphate + Choline  (cytosol)

2. sn-Glycerol-3-phosphate:(acceptor) 2-oxidoreductase, EC 1.1.99.5
   FAD + Glycerol-3-phosphate <-> Glycerone-phosphate + FADH2  (cytosol)

3. sn-Glycerol-3-phosphate:NAD+ 2-oxidoreductase, EC 1.1.1.8, 1.1.1.94, 1.1.1.261
   NADH + H+ + Glycerone-phosphate -> NAD + Glycerol-3-phosphate  (cytosol)

4. CDPdiacylglycerol:sn-glycerol-3-phosphate 3-phosphatidyltransferase, EC 2.7.8.5
   Glycerol-3-phosphate + CDP-diacylglycerol -> CMP + Phosphatidylglycerophosphate  (cytosol)

5. sn-Glycerol-3-phosphate:NADP+ 2-oxidoreductase, EC 1.1.1.261, 1.1.1.94
   NADPH + H+ + Glycerone-phosphate -> NADP + Glycerol-3-phosphate  (cytosol)

6. sn-Glycero-3-phosphoethanolamine glycerophosphohydrolase, EC 3.1.4.2, 3.1.4.46
   H2O + Glycerophosphoethanolamine -> Glycerol-3-phosphate + Aminoethanol  (cytosol)

7. Ethanolamine ammonia-lyase, EC 4.3.1.7
   Aminoethanol -> NH3 + Acetaldehyde  (cytosol)

8. CTP:phosphatidate cytidyltransferase, EC 2.7.7.41
   CTP + 1,2-diacyl-sn-glycerol 3-phosphate <-> PPi + CDP-diacylglycerol  (cytosol)

9. rxn06233, EC 1.1.1.101
   NADPH + H+ + Acylglycerone phosphate -> NADP + 1-Acyl-sn-glycerol 3-phosphate  (cytosol)

10. cardiolipin synthase, EC 2.7.8.-
   2 Phosphatidylglycerol <-> Glycerol + Cardiolipin  (cytosol)

11. S-Adenosyl-L-methionine:phosphatidyl-N-methylethanolamine, EC 2.1.1.71
   S-Adenosyl-homocysteine + H+ + Lecithin -> S-Adenosyl-L-methionine + Phosphatidyl-N-dimethylethanolamine  (cytosol)

12. S-Adenosyl-L-methionine:phosphatidylethanolamine N-methyltransferase, EC 2.1.1.17
   S-Adenosyl-L-methionine + Phosphatidylethanolamine -> S-Adenosyl-homocysteine + H+ + Phosphatidyl-N-methylethanolamine  (cytosol)

13. S-Adenosyl-L-methionine:phosphatidyl-N-methylethanolamine, EC 2.1.1.71
   S-Adenosyl-L-methionine + Phosphatidyl-N-methylethanolamine <-> S-Adenosyl-homocysteine + Phosphatidyl-N-dimethylethanolamine  (cytosol)